Methylglyoxal Metabolism in Rhodococcus fascians A44A A44a
Subsystem of EMBL GEMs Rhodococcus fascians A44A A44a, a genome-scale metabolic model of Rhodococcus fascians A44A A44a. It holds 3 reactions and 10 genes.
The model file names no subsystems; reactions are grouped by the subsystem or pathway that their identifiers have in BiGG, VMH, KEGG or MetaCyc, so a group may be only a fragment of its pathway.

1. Hydroxyacylglutathione hydrolase (GLYOX), EC 3.1.2.6
   H2O + (R)-S-Lactoylglutathione -> Reduced glutathione + H+ + D-Lactate  (cytosol)
   Genes: WP_019662946.1 or WP_019666418.1 or WP_020112044.1 or WP_033187982.1

2. Methylglyoxal synthase (MGSA), EC 4.2.3.3
   Dihydroxyacetone phosphate -> Methylglyoxal + Phosphate  (cytosol)
   Genes: none (spontaneous)

3. Aldose reductase (methylglyoxal) (ALR2), EC 1.1.1.-
   H+ + Methylglyoxal + Nicotinamide adenine dinucleotide phosphate - reduced -> Acetol + Nicotinamide adenine dinucleotide phosphate  (cytosol)
   Genes: WP_020112185.1 or WP_033189705.1 or WP_037159529.1 or WP_037182892.1 or WP_037183345.1 or WP_037185020.1